One subsystem of AGORA2 Cryocola sp 340MFSha3 1, a genome-scale metabolic model of Cryocola sp 340MFSha3 1, version 2.01: 7 reactions and 11 genes.

1. glutamate racemase, EC 5.1.1.3
   D-Glutamate <-> L-glutamate  (cytosol)
   Genes: H284_RS0103040
   MetaNetX MNXR31606

2. 4-aminobutyrate transaminase, EC 2.6.1.19
   4-Aminobutanoate + 2-Oxoglutarate <-> L-glutamate + Succinic semialdehyde  (cytosol)
   Genes: H284_RS0101180 or H284_RS0107295 or H284_RS0101145
   MetaNetX MNXR30569

3. Glutamine Synthetase, EC 6.3.1.2
   ATP + L-glutamate + Ammonium -> ADP + L-glutamine + H+ + phosphate  (cytosol)
   Genes: H284_RS0118625 or H284_RS0118650
   Rhea 16172; KEGG R00253; MetaNetX MNXR100024

4. L-Glutamate:NADP+ oxidoreductase (transaminating), EC 1.4.1.13
   2 L-glutamate + NADP+ <-> 2-Oxoglutarate + L-glutamine + H+ + NADPH  (cytosol)
   Genes: H284_RS0119350 and H284_RS0119355
   MetaNetX MNXR31609

5. Glutamate Decarboxylase, EC 4.1.1.15
   L-glutamate + H+ -> 4-Aminobutanoate + CO2  (cytosol)
   Genes: H284_RS0103285 or H284_RS0111520
   Rhea 17788; KEGG R00261; MetaNetX MNXR95942

6. 1-pyrroline-5-carboxylate dehydrogenase, EC 1.5.1.12
   1-Pyrroline-5-carboxylate + 2 H2O + NAD+ -> L-glutamate + H+ + NADH  (cytosol)
   Genes: H284_RS0109425
   MetaNetX MNXR69619

7. 1-pyrroline-5-carboxylate dehydrogenase, EC 1.5.1.12
   L-Glutamate 5-semialdehyde + H2O + NAD+ -> L-glutamate + 2 H+ + NADH  (cytosol)
   Genes: H284_RS0109425
   MetaNetX MNXR32297

Genes: H284_RS0101180, H284_RS0107295, H284_RS0101145, H284_RS0118625, H284_RS0118650, H284_RS0103285, H284_RS0111520, H284_RS0119350, H284_RS0119355, H284_RS0103040, H284_RS0109425

Subsystem: Glutamate metabolism